# Aminoacyl-tRNA biosynthesis - Streptomyces griseorubiginosus
KEGG pathway sge00970
Organism: Streptomyces griseorubiginosus (Prokaryotes > Bacteria > Actinomycetota > Streptomyces)
The steps and any description are KEGG's general ones. This genome's genes are matched to them by orthology.
Class: Genetic Information Processing > Translation

Reactions:
* L-Tyrosine => L-Tyrosyl-tRNA(Tyr). ATP + L-Tyrosine + tRNA(Tyr) <=> AMP + Diphosphate + L-Tyrosyl-tRNA(Tyr) (R02918, EC 6.1.1.1). Catalysed by tyrosyl-tRNA synthetase: tyrS (DWG14_06597).
* L-Alanine => L-Alanyl-tRNA. ATP + L-Alanine + tRNA(Ala) <=> AMP + Diphosphate + L-Alanyl-tRNA (R03038, EC 6.1.1.7). Catalysed by alanyl-tRNA synthetase: alaS_1 (DWG14_06998).
* L-Arginine => L-Arginyl-tRNA(Arg). ATP + L-Arginine + tRNA(Arg) <=> AMP + Diphosphate + L-Arginyl-tRNA(Arg) (R03646, EC 6.1.1.19). Catalysed by arginyl-tRNA synthetase: argS_1 (DWG14_02791), argS_2 (DWG14_03685).
* L-Asparaginyl-tRNA(Asn) => L-Aspartyl-tRNA(Asn). L-Asparaginyl-tRNA(Asn) + L-Glutamate + Orthophosphate + ADP <=> L-Aspartyl-tRNA(Asn) + L-Glutamine + ATP + H2O (R04212, EC 6.3.5.6). Catalysed by aspartyl-tRNA(Asn)/glutamyl-tRNA(Gln) amidotransferase subunit A: gatA (DWG14_02572), aam_2 (DWG14_05283); aspartyl-tRNA(Asn)/glutamyl-tRNA(Gln) amidotransferase subunit B: gatB (DWG14_02570); aspartyl-tRNA(Asn)/glutamyl-tRNA(Gln) amidotransferase subunit C: gatC (DWG14_02573).
* L-Cysteine => L-Cysteinyl-tRNA(Cys). ATP + L-Cysteine + tRNA(Cys) <=> AMP + Diphosphate + L-Cysteinyl-tRNA(Cys) (R03650, EC 6.1.1.16). Catalysed by cysteinyl-tRNA synthetase: cysS (DWG14_04620).
* Glutaminyl-tRNA => L-Glutamyl-tRNA(Gln). Glutaminyl-tRNA + L-Glutamate + Orthophosphate + ADP <=> L-Glutamyl-tRNA(Gln) + L-Glutamine + ATP + H2O (R03905, EC 6.3.5.7). Catalysed by aspartyl-tRNA(Asn)/glutamyl-tRNA(Gln) amidotransferase subunit A: gatA, aam_2; aspartyl-tRNA(Asn)/glutamyl-tRNA(Gln) amidotransferase subunit B: gatB; aspartyl-tRNA(Asn)/glutamyl-tRNA(Gln) amidotransferase subunit C: gatC.
* Glycine => Glycyl-tRNA(Gly). ATP + Glycine + tRNA(Gly) <=> AMP + Diphosphate + Glycyl-tRNA(Gly) (R03654, EC 6.1.1.14). Catalysed by glycyl-tRNA synthetase: glyQS (DWG14_05679).
* L-Histidine => L-Histidyl-tRNA(His). ATP + L-Histidine + tRNA(His) <=> AMP + Diphosphate + L-Histidyl-tRNA(His) (R03655, EC 6.1.1.21). Catalysed by histidyl-tRNA synthetase: hisS (DWG14_06987).
* L-Isoleucine => L-Isoleucyl-tRNA(Ile). ATP + L-Isoleucine + tRNA(Ile) <=> AMP + Diphosphate + L-Isoleucyl-tRNA(Ile) (R03656, EC 6.1.1.5). Catalysed by isoleucyl-tRNA synthetase: ileS (DWG14_06257).
* L-Leucine => L-Leucyl-tRNA. ATP + L-Leucine + tRNA(Leu) <=> AMP + Diphosphate + L-Leucyl-tRNA (R03657, EC 6.1.1.4). Catalysed by leucyl-tRNA synthetase: leuS (DWG14_05608).
* L-Lysine => L-Lysyl-tRNA. ATP + L-Lysine + tRNA(Lys) <=> AMP + Diphosphate + L-Lysyl-tRNA (R03658, EC 6.1.1.6). Catalysed by lysyl-tRNA synthetase, class I: lysS (DWG14_03684); lysyl-tRNA synthetase, class II: lysX_1 (DWG14_03774), lysX_2 (DWG14_06155).
* L-Methionine => L-Methionyl-tRNA. ATP + L-Methionine + tRNA(Met) <=> AMP + Diphosphate + L-Methionyl-tRNA (R03659, EC 6.1.1.10). Catalysed by methionyl-tRNA synthetase: metG_1 (DWG14_04164), metG_2 (DWG14_06027).
* L-Methionyl-tRNA + 10-Formyltetrahydrofolate <=> Tetrahydrofolate + N-Formylmethionyl-tRNA (R03940, EC 2.1.2.9). Catalysed by methionyl-tRNA formyltransferase: fmt (DWG14_07026).
* L-Phenylalanine => L-Phenylalanyl-tRNA(Phe). ATP + L-Phenylalanine + tRNA(Phe) <=> AMP + Diphosphate + L-Phenylalanyl-tRNA(Phe) (R03660, EC 6.1.1.20). Catalysed by phenylalanyl-tRNA synthetase alpha chain: pheS (DWG14_06884); phenylalanyl-tRNA synthetase beta chain: pheT (DWG14_06885).
* L-Proline => L-Prolyl-tRNA(Pro). ATP + L-Proline + tRNA(Pro) <=> AMP + Diphosphate + L-Prolyl-tRNA(Pro) (R03661, EC 6.1.1.15). Catalysed by prolyl-tRNA synthetase: proS_1 (DWG14_02371), proS_2 (DWG14_02465).
* L-Serine => L-Seryl-tRNA(Ser). ATP + L-Serine + tRNA(Ser) <=> AMP + Diphosphate + L-Seryl-tRNA(Ser) (R03662, EC 6.1.1.11). Catalysed by seryl-tRNA synthetase: serS (DWG14_04328).
* L-Threonine => L-Threonyl-tRNA(Thr). ATP + L-Threonine + tRNA(Thr) <=> AMP + Diphosphate + L-Threonyl-tRNA(Thr) (R03663, EC 6.1.1.3). Catalysed by threonyl-tRNA synthetase: thrS_1 (DWG14_04137), thrS_2 (DWG14_06964).
* L-Tryptophan => L-Tryptophanyl-tRNA(Trp). ATP + L-Tryptophan + tRNA(Trp) <=> AMP + Diphosphate + L-Tryptophanyl-tRNA(Trp) (R03664, EC 6.1.1.2). Catalysed by tryptophanyl-tRNA synthetase: trpS_1 (DWG14_03285), trpS_2 (DWG14_03721).
* L-Valine => L-Valyl-tRNA(Val). ATP + L-Valine + tRNA(Val) <=> AMP + Diphosphate + L-Valyl-tRNA(Val) (R03665, EC 6.1.1.9). Catalysed by valyl-tRNA synthetase: valS (DWG14_05546).
* L-Aspartate => L-Aspartyl-tRNA(Asp). tRNA(Asp) + L-Aspartate + ATP <=> L-Aspartyl-tRNA(Asp) + Diphosphate + AMP (R05577, EC 6.1.1.12). Catalysed by aspartyl-tRNA synthetase: aspS (DWG14_04167).
* L-Glutamate => L-Glutamyl-tRNA(Glu). tRNA(Glu) + L-Glutamate + ATP <=> L-Glutamyl-tRNA(Glu) + Diphosphate + AMP (R05578, EC 6.1.1.17). Catalysed by glutamyl-tRNA synthetase: gltX (DWG14_02514).
* L-Serine => L-Seryl-tRNA(Sec). ATP + L-Serine + tRNA(Sec) <=> AMP + Diphosphate + L-Seryl-tRNA(Sec) (R08218, EC 6.1.1.11). Catalysed by seryl-tRNA synthetase: serS.

Other genes on the map:
* DWG14_01454: tRNA-Ala [K14218]
* DWG14_04238: tRNA-Ala [K14218]
* DWG14_04880: tRNA-Ala [K14218]
* DWG14_05602: tRNA-Ala [K14218]
* DWG14_05605: tRNA-Ala [K14218]
* DWG14_02793: tRNA-Arg [K14219]
* DWG14_04376: tRNA-Arg [K14219]
* DWG14_04841: tRNA-Arg [K14219]
* DWG14_05432: tRNA-Arg [K14219]
* DWG14_05730: tRNA-Asn [K14220]
* DWG14_05731: tRNA-Asn [K14220]
* DWG14_04468: tRNA-Asp [K14221]
* DWG14_04472: tRNA-Asp [K14221]
* DWG14_05169: tRNA-Cys [K14222]
* DWG14_06942: tRNA-Cys [K14222]
* DWG14_02508: tRNA-Gln [K14223]
* DWG14_02511: tRNA-Gln [K14223]
* DWG14_04937: tRNA-Gln [K14223]
* DWG14_02507: tRNA-Glu [K14224]
* DWG14_02509: tRNA-Glu [K14224]
* DWG14_02510: tRNA-Glu [K14224]
* DWG14_04473: tRNA-Glu [K14224]
* DWG14_04012: tRNA-Gly [K14225]
* DWG14_04449: tRNA-Gly [K14225]
* DWG14_04454: tRNA-Gly [K14225]
* DWG14_05538: tRNA-Gly [K14225]
* DWG14_06943: tRNA-Gly [K14225]
* DWG14_05315: tRNA-His [K14226]
* DWG14_04244: tRNA-Ile [K14227]
* DWG14_01602: tRNA-Leu [K14228]
* DWG14_04220: tRNA-Leu [K14228]
* DWG14_04976: tRNA-Leu [K14228]
* DWG14_05217: tRNA-Leu [K14228]
* DWG14_06343: tRNA-Leu [K14228]
* DWG14_06786: tRNA-Leu [K14228]
* DWG14_04480: tRNA-Lys [K14229]
* DWG14_05270: tRNA-Lys [K14229]
* DWG14_05276: tRNA-Lys [K14229]
* DWG14_05291: tRNA-Lys [K14229]
* DWG14_00096: tRNA-Met [K14230]
* DWG14_02938: tRNA-Met [K14230]
* DWG14_02940: tRNA-Met [K14230]
* DWG14_03491: tRNA-Met [K14230]
* DWG14_04486: tRNA-Met [K14230]
* DWG14_05732: tRNA-Met [K14230]
* DWG14_08445: tRNA-Met [K14230]
* DWG14_04471: tRNA-Phe [K14231]
* DWG14_01302: tRNA-Pro [K14232]
* DWG14_01349: tRNA-Pro [K14232]
* DWG14_01373: tRNA-Pro [K14232]
* DWG14_03870: tRNA-Pro [K14232]
* DWG14_05539: tRNA-Pro [K14232]
* DWG14_04326: tRNA-Ser [K14233]
* DWG14_04350: tRNA-Ser [K14233]
* DWG14_04375: tRNA-Ser [K14233]
* DWG14_04406: tRNA-Ser [K14233]
* DWG14_04443: tRNA-Ser [K14233]
* DWG14_02308: tRNA-Thr [K14234]
* DWG14_03492: tRNA-Thr [K14234]
* DWG14_03823: tRNA-Thr [K14234]
* DWG14_04627: tRNA-Thr [K14234]
* DWG14_01449: tRNA-Trp [K14235]
* DWG14_03481: tRNA-Trp [K14235]
* DWG14_03496: tRNA-Tyr [K14236]
* DWG14_05932: tRNA-Val [K14237]
* DWG14_06939: tRNA-Val [K14237]
* DWG14_06940: tRNA-Val [K14237]
* DWG14_06941: tRNA-Val [K14237]
* DWG14_06952: tRNA-Val [K14237]
* DWG14_06960: tRNA-Val [K14237]
